A KEGG organism pathway
Organism: Methanochimaera problematica (Prokaryotes > Archaea > Methanobacteriota > Methanochimaera)
Derived from the reference map by orthology, which does not show that the pathway is active here.
Only part of this genome's gene assignments is listed here.

Interactions and regulation (reference wiring, genes placed by orthology):
Key: -> activation, -| inhibition, => induced expression, =| repressed expression, --- binding, -+- dissociation, ..> indirect effect, -/- lost interaction, ... state change.
Orthophosphate is linked to F1737_04980 [pstB]/F1737_11195 [pstB] (relation type not given)
Molybdate/Tungstate is linked to the complex of F1737_00825 [wtpC]/F1737_00860 [wtpC] + F1737_00820 [wtpB] + wtpA (relation type not given)
Tungstate is linked to F1737_00810 [tupC] (relation type not given)
Alkanesulfonate is linked to F1737_01535 [ssuB] (relation type not given)
Molybdate is linked to the complex of F1737_00855 [modB] + modA (relation type not given)
Betaine/Choline/L-Proline is linked to F1737_10055 [proV] (relation type not given)
Betaine/Choline/L-Proline is linked to the complex of F1737_05815 [opuA] + F1737_05820 [opuC] (relation type not given)
Zinc cation is linked to F1737_01995 [znuC] (relation type not given)
Cobalt ion is linked to cbiQ (relation type not given)
Nickel is linked to cbiQ (relation type not given)

Genes:
F1737_10055: glycine betaine/L-proline ABC transporter ATP-binding protein [K02000; EC 7.6.2.9]
cbiQ (F1737_03040): cobalt/nickel transport system permease protein [K02008]
cbiQ (F1737_03570): cobalt/nickel transport system permease protein [K02008]
F1737_00855: ABC transporter permease subunit [K02018]
modA (F1737_00845): molybdate transport system substrate-binding protein [K02020]
F1737_04980: phosphate ABC transporter ATP-binding protein [K02036; EC 7.3.2.1]
F1737_11195: ATP-binding cassette domain-containing protein [K02036; EC 7.3.2.1]
F1737_05820: glycine/betaine ABC transporter substrate-binding protein [K05845]
F1737_05815: ATP-binding cassette domain-containing protein [K05847; EC 7.6.2.9]
F1737_00810: ABC transporter ATP-binding protein [K06857; EC 7.3.2.6]
F1737_01995: ABC transporter ATP-binding protein [K09817; EC 7.2.2.20]
wtpA (F1737_00815): molybdate/tungstate transport system substrate-binding protein [K15495]
wtpA (F1737_09830): molybdate/tungstate transport system substrate-binding protein [K15495]
F1737_00820: ABC transporter permease [K15496]
F1737_00825: ATP-binding cassette domain-containing protein [K15497; EC 7.3.2.5, 7.3.2.6]
F1737_00860: ATP-binding cassette domain-containing protein [K15497; EC 7.3.2.5, 7.3.2.6]
F1737_01535: ABC transporter ATP-binding protein [K15555; EC 7.6.2.14]

Name of this pathway: ABC transporters - Methanochimaera problematica
KEGG pathway mefw02010
Class: Environmental Information Processing > Membrane transport

The ATP-binding cassette (ABC) transporters form one of the largest known protein families, and are widespread in bacteria, archaea, and eukaryotes. They couple ATP hydrolysis to active transport of a wide variety of substrates such as ions, sugars, lipids, sterols, peptides, proteins, and drugs. The structure of a prokaryotic ABC transporter usually consists of three components; typically two integral membrane proteins each having six transmembrane segments, two peripheral proteins that bind and hydrolyze ATP, and a periplasmic (or lipoprotein) substrate-binding protein. Many of the genes for the three components form operons as in fact observed in many bacterial and archaeal genomes. On the other hand, in a typical eukaryotic ABC transporter, the membrane spanning protein and the ATP-binding protein are fused, forming a multi-domain protein with the membrane-spanning domain (MSD) and the nucleotide-binding domain (NBD).
